Organism: Marchantia polymorpha
Source: MapMan bin assignment (PLAZA 5.0)

Genes assigned to this bin (1):
- Mapoly0047s0024

MapMan bin: RNA biosynthesis > RNA polymerase II-dependent transcription > transcription co-activation > TAF module shared with SAGA/TFIId complexes > component TAF12
Identifier: 15.3.4.1.5
Parent bin: RNA biosynthesis > RNA polymerase II-dependent transcription > transcription co-activation > TAF module shared with SAGA/TFIId complexes
